AGORA2 Corynebacterium ulcerans BR AD22: Valine, leucine, and isoleucine metabolism
Organism: Corynebacterium ulcerans BR AD22
27 reactions and 21 genes.

1. 3-hydroxyisobutyryl-CoA hydrolase (3HBCOAHL), EC 3.1.2.4
   (S)-3-Hydroxyisobutyryl-CoA + H2O => 3-hydroxy-2-methylpropanoate + CoA + H+  (cytosol)
   Genes: WP_013911116.1 or WP_013911116.1
   MetaNetX MNXR32754

2. (2S)-alpha-Leucine 2,3-aminomutase (ALAM)
   L-leucine <=> (3R)-beta-Leucine  (cytosol)
   Genes: CULC22_RS04840 or WP_013911334.1

3. dihydroxy-acid dehydratase (2,3-dihydroxy-3-methylbutanoate) (DHAD1), EC 4.2.1.9
   (R)-2,3-Dihydroxy-3-methylbutanoate => 3-methyl-2-oxobutanoate + H2O  (cytosol)
   Genes: 945712.3.981.peg
   MetaNetX MNXR68691

4. 3-methyl-2-oxobutanoate synthase (3MOBS), EC 2.3.3.13, 4.1.3.12
   3-Carboxy-3-hydroxy-4-methylpentanoate + CoA + H+ <=> 3-methyl-2-oxobutanoate + Acetyl-CoA + H2O  (cytosol)
   Genes: 945712.3.219.peg
   MetaNetX MNXR3135

5. Valine Transaminase (VALTA), EC 2.6.1.42, 2.6.1.6
   2-Oxoglutarate + L-valine <=> 3-methyl-2-oxobutanoate + L-glutamate  (cytosol)
   Genes: 945712.3.1603_18.peg
   KEGG R01214; MetaNetX MNXR96230

6. Isoleucine Transaminase (ILETA), EC 2.6.1.42
   2-Oxoglutarate + L-isoleucine <=> 3-methyl-2-oxopentanoate + L-glutamate  (cytosol)
   Genes: 945712.3.1603_18.peg
   Rhea 24804; KEGG R02199; MetaNetX MNXR96228

7. 2-oxoisovalerate dehydrogenase (acylating; 3-methyl-2-oxopentanoate) (OIVD3), EC 1.2.1.25
   3-methyl-2-oxopentanoate + CoA + NAD+ => 2-methylbutanoyl-CoA(4-) + CO2 + NADH  (cytosol)
   MetaNetX MNXR79602

8. Leucine Transaminase (LEUTA), EC 2.6.1.42, 2.6.1.6, 2.6.1.67
   2-Oxoglutarate + L-leucine <=> 4-methyl-2-oxopentanoate + L-glutamate  (cytosol)
   Genes: 945712.3.1603_18.peg
   Rhea 18324; KEGG R01090; MetaNetX MNXR96229

9. 2-oxoisovalerate dehydrogenase (acylating; 4-methyl-2-oxopentaoate) (OIVD1r), EC 1.2.1.25
   4-methyl-2-oxopentanoate + CoA + NAD+ <=> CO2 + Isovaleryl-CoA + NADH  (cytosol)
   MetaNetX MNXR3955

10. (2R,3S)-3-methylmalate:NAD+ oxidoreductase (IPMD2)
   D-erythro-3-Methylmalate + NAD+ => 2-Oxobutanoate + CO2 + NADH  (cytosol)
   Genes: 945712.3.992.peg

11. (S)-2-Aceto-2-hydroxybutanoate pyruvate-lyase (carboxylating) (ACHBPL), EC 2.2.1.6
   2-Oxobutanoate + Hydroxy ethyl Thiamin diphosphate <=> (S)-2-Aceto-2-hydroxybutanoate + Thiamine diphosphate  (cytosol)
   Genes: 945712.3.984_6.peg or 945712.3.985_7.peg
   MetaNetX MNXR79679

12. (S)-2-Aceto-2-hydroxybutanoate isomerase (2AHBUTI), EC 1.1.1.86, 5.4.99.3
   (S)-2-Aceto-2-hydroxybutanoate <=> (R)-3-Hydroxy-3-methyl-2-oxopentanoate  (cytosol)
   Genes: (CULC22_RS04780 or WP_013911322.1) or (CULC22_RS04780 or WP_013911322.1)
   MetaNetX MNXR76597

13. (R)-2,3-Dihydroxy-3-methylpentanoate:NADP+ oxidoreductase (23DHMPO), EC 1.1.1.86
   (R)-2,3-Dihydroxy-3-methylpentanoate + NADP+ <=> (R)-3-Hydroxy-3-methyl-2-oxopentanoate + H+ + NADPH  (cytosol)
   Genes: (WP_013911322.1 or CULC22_RS04780) or (CULC22_RS04780 or WP_013911322.1)
   MetaNetX MNXR83171

14. ketol-acid reductoisomerase (2-Acetolactate) (KARA2), EC 1.1.1.86
   (S)-2-Aceto-2-hydroxybutanoate + H+ + NADPH <=> (R)-2,3-Dihydroxy-3-methylpentanoate + NADP+  (cytosol)
   Genes: 945712.3.986.peg

15. Dihydroxy-acid dehydratase (2,3-dihydroxy-3-methylpentanoate) (DHAD2), EC 4.2.1.9
   (R)-2,3-Dihydroxy-3-methylpentanoate => 3-methyl-2-oxopentanoate + H2O  (cytosol)
   Genes: 945712.3.981.peg
   MetaNetX MNXR79704

16. pyruvatethiamin diphosphate acetaldehydetransferase (ACLS_a), EC 2.2.1.6
   H+ + Pyruvate + Thiamine diphosphate => CO2 + Hydroxy ethyl Thiamin diphosphate  (cytosol)
   Genes: ((WP_013911320.1 or CULC22_RS04770) and (WP_013911321.1 or CULC22_RS04775)) or CULC22_RS08080
   MetaNetX MNXR73600

17. 2-Acetolactate pyruvate-lyase (carboxylating) (ACLS_b), EC 2.2.1.6
   (S)-2-Acetolactate + Thiamine diphosphate <=> Hydroxy ethyl Thiamin diphosphate + Pyruvate  (cytosol)
   Genes: 945712.3.984_6.peg or 945712.3.985_7.peg
   MetaNetX MNXR70454

18. Lipoamide synthase (LPAMS), EC 1.2.4.1
   S-Acetyldihydrolipoamide + Thiamine diphosphate => Hydroxy ethyl Thiamin diphosphate + lipoamide  (cytosol)
   Genes: CULC22_RS08080
   MetaNetX MNXR79609

19. 3-isopropylmalate dehydrogenase (EC 1.1.1.85) (IPMDr)
   3-Carboxy-2-hydroxy-4-methylpentanoate + NAD+ <=> 3-Carboxy-4-methyl-2-oxopentanoate + H+ + NADH  (cytosol)
   Genes: 945712.3.992.peg
   MetaNetX MNXR3132

20. 2-Oxo-4-methyl-3-carboxypentanoate decarboxylation (OMCDC), EC 1.1.1.85
   3-Carboxy-4-methyl-2-oxopentanoate + H+ => 4-methyl-2-oxopentanoate + CO2  (cytosol)
   MetaNetX MNXR3962

21. 3-isopropylmalate dehydratase (IPPMIa), EC 4.2.1.33
   3-Carboxy-2-hydroxy-4-methylpentanoate <=> 2-Isopropylmaleate + H2O  (cytosol)
   Genes: 945712.3.1013_15.peg or 945712.3.1014_16.peg
   MetaNetX MNXR3134

22. 2-isopropylmalate hydratase (IPPMIb), EC 4.2.1.33
   2-Isopropylmaleate + H2O <=> 3-Carboxy-3-hydroxy-4-methylpentanoate  (cytosol)
   Genes: 945712.3.1013_15.peg or 945712.3.1014_16.peg
   MetaNetX MNXR3133

23. ketol-acid reductoisomerase (2,3-dihydroxy-3-methylbutanoate) (KARA1), EC 1.1.1.86
   (R)-2,3-Dihydroxy-3-methylbutanoate + NADP+ <=> (S)-2-Acetolactate + H+ + NADPH  (cytosol)
   Genes: 945712.3.986.peg
   MetaNetX MNXR69294

24. (S)-2-Acetolactate isomerase (ALACI), EC 5.4.99.3, 1.1.1.86
   (S)-2-Acetolactate <=> 2-Oxo-3-hydroxyisovalerate  (cytosol)
   Genes: 945712.3.986.peg
   MetaNetX MNXR74397

25. ketol-acid reductoisomerase (2,3-dihydroxy-3-methylbutanoate) (KARA3), EC 1.1.1.86
   (R)-2,3-Dihydroxy-3-methylbutanoate + NADP+ <=> 2-Oxo-3-hydroxyisovalerate + H+ + NADPH  (cytosol)
   Genes: 945712.3.986.peg
   MetaNetX MNXR74267

26. Methylmalonyl Coenzyme A Decarboxylase (MMCD), EC 4.1.1.9
   H+ + (S)-methylmalonyl-CoA(5-) => CO2 + Propanoyl-CoA  (cytosol)
   MetaNetX MNXR74464

27. (2R,3S)-2-methylmalyl-CoA hydro-lyase (2-methylfumaryl-CoA-forming) (MMCOAHL)
   L-erythro-3-Methylmalyl-CoA <=> H2O + H+ + Mesaconyl-CoA  (cytosol)
   Genes: CULC22_RS03315 or WP_013911035.1